Phosphonate and phosphinate metabolism - Marinomonas sp. MWYL1
KEGG pathway mmw00440
Organism: Marinomonas sp. MWYL1 (Prokaryotes > Bacteria > other Gammaproteobacteria > Marinomonas)
Projected from a reference pathway through KEGG orthologs, so not all of it need apply to this organism.
Class: Metabolism > Metabolism of other amino acids

Reactions
- Demethylphosphinothricin => N-Acetyldemethylphosphinothricin. Demethylphosphinothricin + Acetyl-CoA <=> N-Acetyldemethylphosphinothricin + CoA (R08871, EC 2.3.1.183). Catalysed by phosphinothricin acetyltransferase: Mmwyl1_0488, Mmwyl1_0493.
- L-Phosphinothricin => N-Acetylphosphinothricin. Acetyl-CoA + L-Phosphinothricin <=> CoA + N-Acetylphosphinothricin (R08938, EC 2.3.1.183). Catalysed by phosphinothricin acetyltransferase: Mmwyl1_0488, Mmwyl1_0493.
